MapMan bin: Phytohormone action > brassinosteroid > conjugation and degradation > brassinosteroid hydroxylase (CYP72B)
Species: Oropetium thomaeum
Database: MapMan bin assignment (PLAZA 5.0)
Identifier: 11.3.3.2
Parent bin: Phytohormone action > brassinosteroid > conjugation and degradation

Genes assigned to this bin (4):
Ot_Chr2_gn32860, Ot_Chr1_g18860, Ot_Chr7_g10356, Ot_Chr3_g07269
